Organism: Pseudovibrio axinellae. Proteins placed by automatic annotation (unreviewed entries).

Sub-pathway: (R)-lactate from methylglyoxal
Step 2 of 2: hydroxyacylglutathione hydrolase (EC 3.1.2.6). Genes: gloB_4 (PsAD2_02583, A0A165YBL0), gloB_1 (PsAD2_00345, A0A166AYQ0)
  an S-(2-hydroxyacyl)glutathione + H2O = a 2-hydroxy carboxylate + glutathione + H(+) [RHEA:21864]

Pathway: methylglyoxal degradation (secondary metabolite metabolism) in Pseudovibrio axinellae.
